One subsystem of 1056496.3 (emmamglass/ProbioticsAndWomensHealth), a genome-scale metabolic model of Stutzerimonas nosocomialis: 54 reactions and 71 genes.
The model file names no subsystems; reactions are grouped by the subsystem or pathway that their identifiers have in BiGG, VMH, KEGG or MetaCyc, so a group may be only a fragment of its pathway.
Identifiers like psr:PSTAA_4293 are KEGG genes, often of other species, which seem to stand in for this genome's matching genes.

reaction | equation | compartment | EC | gene rule | PMID
Cytidine-5'-Monophosphate Phosphohydrolase | CMP + H2O → Phosphate + Cytidine | cytosol | 3.1.3.5, 3.1.3.91 | psr:PSTAA_4293 or pbm:CL52_12840 or pstt:CH92_15150 or bih:BIP78_1623 or psj:PSJM300_18005 or dba:Dbac_1176 or bsaf:BSL056_04610 | -
Cytidine Deaminase | H2O + H+ + Cytidine ⇌ NH3 + Uridine | cytosol | 3.5.4.5 | dau:Daud_2046 | -
Uridine:Phosphate Alpha-D-Ribosyltransferase | Uridine + Phosphate ⇌ Uracil + Ribose 1-phosphate | cytosol | 2.4.2.2, 2.4.2.3 | psed:DM292_10145 | -
UMP diphosphorylase | Uracil + PRPP → PPi + H+ + UMP | cytosol | 2.4.2.9 | psz:PSTAB_3224 or pbm:CL52_19015 | -
Rxnqt-4150 | UMP + H2O → Phosphate + Uridine | cytosol | 3.1.3.5 | psr:PSTAA_4293 or pbm:CL52_12840 or pstt:CH92_15150 or bih:BIP78_1623 or psj:PSJM300_18005 or dba:Dbac_1176 or bsaf:BSL056_04610 | -
Ump Kinase | ATP + H+ + UMP ⇌ ADP + UDP | cytosol | 2.7.4.14, 2.7.4.22, 2.7.4.4 | pstt:CH92_08390 or pstt:CH92_06360 | -
Uracil,Fmnh2:Oxygen Oxidoreductase (Uracil Hydroxylating, Ring-Opening) | O2 + Uracil + FMNH2 → (2Z)-3-(carbamoylamino)prop-2-eneperoxoic acid + FMN | cytosol | 1.14.99.46 | pstt:CH92_21415 or psc:A458_03415 | -
(Z)-3-ureidoacrylate-peracid amidohydrolase | (2Z)-3-(carbamoylamino)prop-2-eneperoxoic acid + H2O ⇌ (2Z)-3-aminoprop-2-eneperoxoic acid + Carbamate + H+ | cytosol | 3.5.1.-, 3.5.1.110 | psyr:N018_12965 or rtg:NCTC13098_00839 or aes:C2U30_08165 or pstt:CH92_21420 | -
deoxyuridine:orthophosphate 2-deoxy-D-ribosyltransferase | Phosphate + Deoxyuridine ⇌ Uracil + deoxyribose-1-phosphate | cytosol | 2.4.2.1, 2.4.2.23, 2.4.2.3 | apv:Apar_0977 | -
Thymidine:Phosphate Deoxy-Alpha-D-Ribosyltransferase | Thymidine + Phosphate ⇌ deoxyribose-1-phosphate + Thymine | cytosol | 2.4.2.2, 2.4.2.4 | psed:DM292_10145 | -
5-Methylcytosine aminohydrolase | 5-Methylcytosine + H2O + H+ ⇌ Thymine + NH3 | cytosol | 3.5.4.1 | nma:NMA1129 or pstt:CH92_21370 | -
Cytidine:orthophosphate alpha-D-ribosyltransferase | Cytosine + Ribose 1-phosphate → Cytidine + Phosphate | cytosol | 2.4.2.2 | psed:DM292_10145 | -
Ureidoacrylate Amidohydrolase | (2Z)-3-(carbamoylamino)prop-2-enoate + H2O → (2Z)-3-aminoprop-2-enoate + H+ + Carbamate | cytosol | 3.5.1.110 | psyr:N018_12965 or rtg:NCTC13098_00839 or aes:C2U30_08165 or pstt:CH92_21420 | -
R09983 | H2O + H+ + (2Z)-3-aminoprop-2-enoate ⇌ NH3 + 3-Oxopropanoate | cytosol | 3.5.1.- | psc:A458_03425 | -
3-Hydroxypropionate:Nadp+ Oxidoreductase | Hydracrylic acid + NADP ⇌ 3-Oxopropanoate + NADPH + H+ | cytosol | 1.1.1.-, 1.1.1.298 | psc:A458_03420 or add:HUW48_07820 or lcd:clem_06870 | -
CARBPSYN-RXN | H2O + 2 ATP + L-Glutamine + H2CO3 → 2 ADP + Phosphate + L-Glutamate + 2 H+ + Carbamoylphosphate | cytosol | 6.3.5.5 | psr:PSTAA_3487 or pstt:CH92_04615 or haxi:HAALTHF_04080n | -
ASPCARBTRANS-RXN | Carbamoylphosphate + L-Aspartate → N-Carbamoyl-L-aspartate + Phosphate + H+ | cytosol | 2.1.3.2 | psa:PST_3959 | -
Dihydroorotase | H+ + N-Carbamoyl-L-aspartate ⇌ S-Dihydroorotate + H2O | cytosol | 3.5.2.3 | strp:F750_0364 or pstt:CH92_05400 or pstt:CH92_19775 | -
(S)-Dihydroorotate:Nad+ Oxidoreductase | NAD + S-Dihydroorotate ⇌ Orotate + NADH + H+ | cytosol | 1.3.1.14, 1.3.3.2 | hbu:Hbut_0261 | -
OPRT | Orotidylic acid + PPi + H+ ⇌ PRPP + Orotate | cytosol | 2.4.2.10 | acx:Achr_38640 | -
(S)-dihydroorotate:quinone oxidoreductase | S-Dihydroorotate + Chinone ⇌ Orotate + Quinol | cytosol | 1.3.5.2 | pbm:CL52_11305 | -
Cytidylate Kinase | ATP + CMP + H+ ⇌ CDP + ADP | cytosol | 2.7.4.14, 2.7.4.25 | pstt:CH92_08390 | -
2'-Deoxycytidine diphosphate:oxidized-thioredoxin 2'-oxidoreductase | CDP + trdrd ⇌ H2O + dCDP + trdox | cytosol | 1.17.4.1 | pstu:UIB01_13810 or pmx:PERMA_0859 or pae:PA1156 | -
dCDP nucleotidohydrolase | dCDP + H2O → Phosphate + 2 H+ + dCMP | cytosol | 3.6.1.12, 3.6.1.6 | sulf:CAP31_09545 | -
5'-Nucleotidase (Dcmp) | dCMP + H2O → Deoxycytidine + Phosphate | cytosol | 3.1.3.-, 3.1.3.5 | psr:PSTAA_4293 or pbm:CL52_12840 or pstt:CH92_15150 or bih:BIP78_1623 or psj:PSJM300_18005 or dba:Dbac_1176 or bsaf:BSL056_04610 | -
Deoxycytidine aminohydrolase | H2O + H+ + Deoxycytidine ⇌ NH3 + Deoxyuridine | cytosol | 3.5.4.14, 3.5.4.5 | dau:Daud_2046 | -
Cytidylate Kinase | ATP + H+ + dCMP ⇌ ADP + dCDP | cytosol | 2.7.4.14, 2.7.4.25 | pstt:CH92_08390 | -
Dcdp Phosphotransferase | ATP + dCDP ⇌ ADP + dCTP | cytosol | 2.7.4.6 | pre:PCA10_11410 | -
dCTP nucleotidohydrolase | dCTP + H2O → PPi + 2 H+ + dCMP | cytosol | 3.6.1.12, 3.6.1.65, 3.6.1.9 | sulf:CAP31_09545 | -
Dctp Deaminase | H2O + H+ + dCTP ⇌ NH3 + dUTP | cytosol | 3.5.4.13 | plg:NCTC10937_04207 | -
Dutp Pyrophosphatase | dUTP + H2O → PPi + 2 H+ + dUMP | cytosol | 3.6.1.19, 3.6.1.23 | psc:A458_01435 or apo:Arcpr_1850 or pbm:CL52_02175 or cst:CLOST_0588 | -
5'-Nucleotidase (Dump) | dUMP + H2O → Deoxyuridine + Phosphate | cytosol | 3.1.3.5 | psr:PSTAA_4293 or pbm:CL52_12840 or pstt:CH92_15150 or bih:BIP78_1623 or psj:PSJM300_18005 or dba:Dbac_1176 or bsaf:BSL056_04610 | -
ATP:dUMP phosphotransferase | ATP + H+ + dUMP ⇌ dUDP + ADP | cytosol | 2.7.4.4, 2.7.4.9 | sesp:BN6_03330 or pen:PSEEN1624 | -
2'-Deoxyuridine 5'-diphosphate:oxidized-thioredoxin | UDP + trdrd ⇌ H2O + dUDP + trdox | cytosol | 1.17.4.1 | pstu:UIB01_13810 or pmx:PERMA_0859 or pae:PA1156 | -
Dudp Phosphotransferase | ATP + dUDP ⇌ ADP + dUTP | cytosol | 2.7.4.6 | pre:PCA10_11410 | -
Thioredoxin Reductase (Nadph) | NADPH + H+ + trdox ⇌ NADP + trdrd | cytosol | 1.6.4.5, 1.8.1.9 | mjl:Mjls_5689 or selt:BCS37_07370 or cceu:CBR64_10230 or kol:Kole_0306 or bgw:VE98_C0001G0482 or psz:PSTAB_2178 or psc:A458_03665 or mauu:NCTC10437_03774 or gtn:GTNG_2170 or cthm:CFE_1006 or ipo:Ilyop_2474 or mgi:Mflv_3670 | -
5,10-Methylenetetrahydrofolate:dUMP C-methyltransferase | 5-10-Methylenetetrahydrofolate + dUMP → dTMP + Dihydrofolate | cytosol | 2.1.1.45 | mhaz:BHR79_00525 or pstt:CH92_01715 | -
5'-nucleotidase (dTMP) | dTMP + H2O → Phosphate + Thymidine | cytosol | 3.1.3.35, 3.1.3.5 | psr:PSTAA_4293 or pbm:CL52_12840 or pstt:CH92_15150 or bih:BIP78_1623 or psj:PSJM300_18005 or dba:Dbac_1176 or bsaf:BSL056_04610 | -
Thymidylate Kinase | ATP + H+ + dTMP ⇌ dTDP + ADP | cytosol | 2.7.4.12, 2.7.4.13, 2.7.4.9 | sesp:BN6_03330 or pen:PSEEN1624 | -
Dtdp Phosphotransferase | ATP + dTDP ⇌ ADP + TTP | cytosol | 2.7.4.6 | pre:PCA10_11410 | -
ATP:CDP phosphotransferase | ATP + CDP ⇌ ADP + CTP | cytosol | 2.7.4.6 | pre:PCA10_11410 | -
Ctp Diphosphohydrolase (Diphosphate-Forming) | CTP + H2O → PPi + CMP + 2 H+ | cytosol | 3.6.1.-, 3.6.1.65, 3.6.1.8 | hco:LOKO_01610 or nah:F5544_28270 or psed:DM292_05410 | -
CTP aminohydrolase | H2O + CTP + H+ ⇌ NH3 + UTP | cytosol | 3.5.4.13 | plg:NCTC10937_04207 | -
CTP synthase | H2O + ATP + L-Glutamine + UTP → ADP + Phosphate + L-Glutamate + CTP + 2 H+ | cytosol | 6.3.4.2 | pstt:CH92_06440 or hhm:BN341_18130 | -
Utp:Ammonia Ligase (Adp-Forming) | NH3 + ATP + UTP → ADP + Phosphate + CTP + 2 H+ | cytosol | 6.3.4.2 | pstt:CH92_06440 or hhm:BN341_18130 | -
Uridine triphosphate pyrophosphohydrolase | H2O + UTP → PPi + 2 H+ + UMP | cytosol | 3.6.1.19, 3.6.1.8 | hco:LOKO_01610 or nah:F5544_28270 or psed:DM292_05410 | -
ATP:UDP phosphotransferase | ATP + UDP ⇌ ADP + UTP | cytosol | 2.7.4.6 | pre:PCA10_11410 | -
Beta-ureidopropionase | 3-Ureidopropanoate + H2O + 2 H+ → CO2 + NH3 + beta-Alanine | cytosol | 3.5.1.6 | pcz:PCL1606_36590 | -
3-Ureidoisobutyrate amidohydrolase | 3-Ureidoisobutyrate + H2O + 2 H+ → L-3-Amino-isobutyrate + CO2 + NH3 | cytosol | 3.5.1.6 | pcz:PCL1606_36590 | -
Udpglucose Pyrophosphohydrolase | H2O + UDP-glucose → 2 H+ + Glucose-1-phosphate + UMP | cytosol | 3.6.1.45, 3.6.1.8, 3.6.1.9 | hco:LOKO_01610 or nah:F5544_28270 or psed:DM292_05410 | -
Cytidine-5'-Monophosphate Phosphoribohydrolase | H2O + CMP ⇌ Cytosine + alpha-D-Ribose 5-phosphate | cytosol | 3.2.2.10 | pym:AK972_4195 or vga:BSQ33_13490 | -
Cytosine aminohydrolase | H2O + H+ + Cytosine → NH3 + Uracil | cytosol | 3.5.4.1 | nma:NMA1129 or pstt:CH92_21370 | -
ODCase | H+ + Orotidylic acid → CO2 + UMP | cytosol | 4.1.1.23 | pstt:CH92_14320 | -
Atp:2'-Deoxy-5-Hydroxymethylcytidine-5'-Diphosphate Phosphotransferase | 2'-Deoxy-5-hydroxymethylcytidine-5'-diphosphate + ATP ⇌ 2'-Deoxy-5-hydroxymethylcytidine-5'-triphosphate + ADP | cytosol | 2.7.4.6 | pre:PCA10_11410 | -

Genes: pstt:CH92_06440, hhm:BN341_18130, psed:DM292_10145, psr:PSTAA_4293, pbm:CL52_12840, pstt:CH92_15150, bih:BIP78_1623, psj:PSJM300_18005, dba:Dbac_1176, bsaf:BSL056_04610, sulf:CAP31_09545, psyr:N018_12965, rtg:NCTC13098_00839, aes:C2U30_08165, pstt:CH92_21420, mjl:Mjls_5689, selt:BCS37_07370, cceu:CBR64_10230, kol:Kole_0306, bgw:VE98_C0001G0482, psz:PSTAB_2178, psc:A458_03665, mauu:NCTC10437_03774, gtn:GTNG_2170, cthm:CFE_1006, ipo:Ilyop_2474, mgi:Mflv_3670, psa:PST_3959, psc:A458_03420, add:HUW48_07820, lcd:clem_06870, sesp:BN6_03330, pen:PSEEN1624, psr:PSTAA_3487, pstt:CH92_04615, haxi:HAALTHF_04080n, pstt:CH92_08390, pstt:CH92_06360, pcz:PCL1606_36590, hco:LOKO_01610, nah:F5544_28270, psed:DM292_05410, strp:F750_0364, pstt:CH92_05400, pstt:CH92_19775, mhaz:BHR79_00525, pstt:CH92_01715, psc:A458_01435, apo:Arcpr_1850, pbm:CL52_02175, cst:CLOST_0588, psz:PSTAB_3224, pbm:CL52_19015, nma:NMA1129, pstt:CH92_21370, psc:A458_03425, pstt:CH92_21415, psc:A458_03415, hbu:Hbut_0261, pym:AK972_4195, vga:BSQ33_13490, acx:Achr_38640, plg:NCTC10937_04207, pstu:UIB01_13810, pmx:PERMA_0859, pae:PA1156, pstt:CH92_14320, pre:PCA10_11410, dau:Daud_2046, apv:Apar_0977, pbm:CL52_11305

Subsystem: Pyrimidine metabolism